Selenocompound metabolism - Pseudonocardia alni
KEGG pathway palq00450
Organism: Pseudonocardia alni (Prokaryotes > Bacteria > Actinomycetota > Pseudonocardia)
Derived from the reference map by orthology, which does not show that the pathway is active here.
Only part of this genome's gene assignments is listed here.
Class: Metabolism > Metabolism of other amino acids

Reactions
  Hydrogen selenide => Selenophosphoric acid. ATP + Hydrogen selenide + H2O <=> AMP + Selenophosphoric acid + Orthophosphate (R03595, EC 2.7.9.3). Catalysed by selenide, water dikinase: selD (PaSha_04815).
  Selenate => Adenylyl selenate. ATP + Selenate <=> Diphosphate + Adenylyl selenate (R04929, EC 2.7.7.4). Catalysed by sulfate adenylyltransferase subunit 2: cysD (PaSha_02080).
  Selenohomocysteine => L-Selenomethionine. Selenohomocysteine + 5-Methyltetrahydropteroyltri-L-glutamate <=> L-Selenomethionine + Tetrahydropteroyltri-L-glutamate (R09365, EC 2.1.1.13, 2.1.1.14). Catalysed by 5-methyltetrahydrofolate--homocysteine methyltransferase: metH (PaSha_23360); 5-methyltetrahydropteroyltriglutamate--homocysteine methyltransferase: metE (PaSha_13475).
  Selenite => Hydrogen selenide. Hydrogen selenide + 3 NADP+ + 3 H2O <=> Selenite + 3 NADPH + 5 H+ (R03596, EC 1.8.1.9). Catalysed by thioredoxin reductase (NADPH): trxB (PaSha_10790).
  Methylselenic acid => Methaneselenol. 2 NADPH + 2 H+ + Methylselenic acid <=> 2 NADP+ + 2 H2O + Methaneselenol (R09372, EC 1.8.1.9). Catalysed by thioredoxin reductase (NADPH): trxB.
